# Glycolysis / Gluconeogenesis - Pseudosulfitobacter pseudonitzschiae
KEGG pathway spse00010
Organism: Pseudosulfitobacter pseudonitzschiae (Prokaryotes > Bacteria > Alphaproteobacteria > Pseudosulfitobacter)
Projected from a reference pathway through KEGG orthologs, so not all of it need apply to this organism.
Class: Metabolism > Carbohydrate metabolism

[Gluconeogenesis, oxaloacetate => fructose-6P (module M00003, complete in this genome)]
(1) Oxaloacetate => Phosphoenolpyruvate. ATP + Oxaloacetate <=> ADP + Phosphoenolpyruvate + CO2 (R00341, EC 4.1.1.49). Catalysed by phosphoenolpyruvate carboxykinase (ATP): pckA (SULPSESMR1_02656).
(2) Phosphoenolpyruvate <=> 2-Phospho-D-glycerate. 2-Phospho-D-glycerate <=> Phosphoenolpyruvate + H2O (R00658, EC 4.2.1.11). Catalysed by enolase 1/2/3: eno (SULPSESMR1_01299).
(3) 2-Phospho-D-glycerate <=> 3-Phospho-D-glycerate (R01518, EC 5.4.2.11, 5.4.2.12). Catalysed by 2,3-bisphosphoglycerate-independent phosphoglycerate mutase: gpmI (SULPSESMR1_03315); 2,3-bisphosphoglycerate-dependent phosphoglycerate mutase: pspB (SULPSESMR1_01506).
(4) 3-Phospho-D-glycerate <=> 3-Phospho-D-glyceroyl phosphate. ATP + 3-Phospho-D-glycerate <=> ADP + 3-Phospho-D-glyceroyl phosphate (R01512, EC 2.7.2.3). Catalysed by phosphoglycerate kinase: pgk (SULPSESMR1_01106).
(5) 3-Phospho-D-glyceroyl phosphate <=> D-Glyceraldehyde 3-phosphate. D-Glyceraldehyde 3-phosphate + Orthophosphate + NAD+ <=> 3-Phospho-D-glyceroyl phosphate + NADH + H+ (R01061, EC 1.2.1.12). Catalysed by glyceraldehyde 3-phosphate dehydrogenase (phosphorylating): gap (SULPSESMR1_01134), gapB (SULPSESMR1_01136).
(6) D-Glyceraldehyde 3-phosphate <=> Glycerone phosphate (R01015, EC 5.3.1.1). Catalysed by triosephosphate isomerase (TIM): tpiA (SULPSESMR1_01170).
(7) Glycerone phosphate + D-Glyceraldehyde 3-phosphate <=> D-Fructose 1,6-bisphosphate. D-Fructose 1,6-bisphosphate <=> Glycerone phosphate + D-Glyceraldehyde 3-phosphate (R01068, EC 4.1.2.13). Catalysed by fructose-bisphosphate aldolase, class I: fda (SULPSESMR1_01426).
(8) D-Fructose 1,6-bisphosphate => D-Fructose 6-phosphate. D-Fructose 1,6-bisphosphate + H2O <=> D-Fructose 6-phosphate + Orthophosphate (R00762, EC 3.1.3.11). Catalysed by fructose-1,6-bisphosphatase II / sedoheptulose-1,7-bisphosphatase: glpX (SULPSESMR1_02025).

[Pyruvate oxidation, pyruvate => acetyl-CoA (module M00307, complete in this genome)]
(1) Pyruvate + Thiamin diphosphate => 2-(alpha-Hydroxyethyl)thiamine diphosphate. Pyruvate + Thiamin diphosphate <=> 2-(alpha-Hydroxyethyl)thiamine diphosphate + CO2 (R00014, EC 1.2.4.1). Catalysed by pyruvate dehydrogenase E1 component subunit alpha: acoA (SULPSESMR1_01104); pyruvate dehydrogenase E1 component subunit beta: bfmBAB (SULPSESMR1_01103); pyruvate dehydrogenase E1 component: aceE (SULPSESMR1_03978).
(2) 2-(alpha-Hydroxyethyl)thiamine diphosphate + Enzyme N6-(lipoyl)lysine <=> [Dihydrolipoyllysine-residue acetyltransferase] S-acetyldihydrolipoyllysine + Thiamin diphosphate (R03270, EC 1.2.4.1). Catalysed by pyruvate dehydrogenase E1 component subunit alpha: acoA; pyruvate dehydrogenase E1 component subunit beta: bfmBAB; pyruvate dehydrogenase E1 component: aceE.
(3) [Dihydrolipoyllysine-residue acetyltransferase] S-acetyldihydrolipoyllysine <=> Acetyl-CoA + Enzyme N6-(dihydrolipoyl)lysine. Acetyl-CoA + Enzyme N6-(dihydrolipoyl)lysine <=> CoA + [Dihydrolipoyllysine-residue acetyltransferase] S-acetyldihydrolipoyllysine (R02569, EC 2.3.1.12). Catalysed by pyruvate dehydrogenase E2 component (dihydrolipoyllysine-residue acetyltransferase): pdhC (SULPSESMR1_01102).
  Alternative to steps 1-3: Pyruvate => Acetyl-CoA. Pyruvate + CoA + NAD+ <=> Acetyl-CoA + CO2 + NADH + H+ (R00209, EC 1.2.1.104). Catalysed by pyruvate dehydrogenase E1 component subunit alpha: acoA; pyruvate dehydrogenase E1 component subunit beta: bfmBAB; pyruvate dehydrogenase E1 component: aceE; dihydrolipoyl dehydrogenase: lpdV (SULPSESMR1_00017), lpd3 (SULPSESMR1_00381), lpd (SULPSESMR1_01118); pyruvate dehydrogenase E2 component (dihydrolipoyllysine-residue acetyltransferase): pdhC.
(4) Enzyme N6-(dihydrolipoyl)lysine <=> Enzyme N6-(lipoyl)lysine. Enzyme N6-(dihydrolipoyl)lysine + NAD+ <=> Enzyme N6-(lipoyl)lysine + NADH + H+ (R07618, EC 1.8.1.4). Catalysed by dihydrolipoyl dehydrogenase: lpdV, lpd3, lpd.

[Glycolysis (Embden-Meyerhof pathway), glucose => pyruvate (module M00001, partly present)]
(1) alpha-D-Glucose => alpha-D-Glucose 6-phosphate. ATP + alpha-D-Glucose <=> ADP + alpha-D-Glucose 6-phosphate (R01786, EC 2.7.1.2). Catalysed by glucokinase: glk (SULPSESMR1_00267).
(2) alpha-D-Glucose 6-phosphate <=> D-Fructose 6-phosphate (R13199, EC 5.3.1.9). Catalysed by glucose-6-phosphate isomerase: pgi (SULPSESMR1_01592).
(3) D-Fructose 6-phosphate => D-Fructose 1,6-bisphosphate. Reaction R00756 or R05805. No gene is listed for this step.
(4) D-Fructose 1,6-bisphosphate <=> Glycerone phosphate + D-Glyceraldehyde 3-phosphate. Reaction R01068 (fda), as in step 7 of module M00003.
(5) Glycerone phosphate <=> D-Glyceraldehyde 3-phosphate. Reaction R01015 (tpiA), as in step 6 of module M00003.
(6) D-Glyceraldehyde 3-phosphate <=> 3-Phospho-D-glyceroyl phosphate. Reaction R01061 (gap, gapB), as in step 5 of module M00003.
(7) 3-Phospho-D-glyceroyl phosphate <=> 3-Phospho-D-glycerate. Reaction R01512 (pgk), as in step 4 of module M00003.
(8) 3-Phospho-D-glycerate <=> 2-Phospho-D-glycerate. Reaction R01518 (gpmI, pspB), as in step 3 of module M00003.
(9) 2-Phospho-D-glycerate <=> Phosphoenolpyruvate. Reaction R00658 (eno), as in step 2 of module M00003.
(10) Phosphoenolpyruvate => Pyruvate. ATP + Pyruvate <=> ADP + Phosphoenolpyruvate (R00200, EC 2.7.1.40). Catalysed by pyruvate kinase: ttuE (SULPSESMR1_03503).

[Further reactions]
  alpha-D-Glucose <=> beta-D-Glucose (R01602, EC 5.1.3.3). Catalysed by aldose 1-epimerase: galM (SULPSESMR1_01333).
  beta-D-Glucose => beta-D-Glucose 6-phosphate. ATP + beta-D-Glucose <=> ADP + beta-D-Glucose 6-phosphate (R01600, EC 2.7.1.2). Catalysed by glucokinase: glk.
  alpha-D-Glucose 6-phosphate <=> beta-D-Glucose 6-phosphate (R02739, EC 5.3.1.9). Catalysed by glucose-6-phosphate isomerase: pgi.
  alpha-D-Glucose 6-phosphate <=> beta-D-Fructose 6-phosphate (R02740, EC 5.3.1.9). Catalysed by glucose-6-phosphate isomerase: pgi.
  Pyruvate <=> Phosphoenolpyruvate. ATP + Pyruvate + Orthophosphate <=> AMP + Phosphoenolpyruvate + Diphosphate (R00206, EC 2.7.9.1). Catalysed by pyruvate, orthophosphate dikinase: ppdK (SULPSESMR1_00857).
  Acetyl-CoA => Acetate. ATP + Acetate + CoA <=> ADP + Acetyl-CoA + Orthophosphate (R00229, EC 6.2.1.13). Catalysed by acetate---CoA ligase (ADP-forming): sucD (SULPSESMR1_03372), SULPSESMR1_04121, SULPSESMR1_04268.
  Acetate => Acetyl-CoA. ATP + Acetate + CoA <=> AMP + Diphosphate + Acetyl-CoA (R00235, EC 6.2.1.1). Catalysed by acetyl-CoA synthetase: acsA (SULPSESMR1_01007), acsA (SULPSESMR1_01878), acs (SULPSESMR1_04128).
  Acetaldehyde <=> Acetate. Acetaldehyde + NAD+ + H2O <=> Acetate + NADH + H+ (R00710, EC 1.2.1.3). Catalysed by aldehyde dehydrogenase (NAD+): ald (SULPSESMR1_02237), aldA (SULPSESMR1_02910), ald (SULPSESMR1_02934), betB (SULPSESMR1_03143), alkH (SULPSESMR1_04193).
  Acetaldehyde <=> Acetate. Acetaldehyde + NADP+ + H2O <=> Acetate + NADPH + H+ (R00711, EC 1.2.1.-). Catalysed by aldehyde dehydrogenase: ald1 (SULPSESMR1_02893), ald1 (SULPSESMR1_04238).
  Ethanol <=> Acetaldehyde. Ethanol + NAD+ <=> Acetaldehyde + NADH + H+ (R00754, EC 1.1.1.1). Catalysed by S-(hydroxymethyl)glutathione dehydrogenase / alcohol dehydrogenase: flhA (SULPSESMR1_00568), flhA (SULPSESMR1_04289); alcohol dehydrogenase, propanol-preferring: adh (SULPSESMR1_04142).
  D-Glucose 1-phosphate <=> alpha-D-Glucose 6-phosphate (R00959, EC 5.4.2.2). Catalysed by phosphoglucomutase: pgm (SULPSESMR1_01532).

[Modules complete in this genome]
  Glycolysis, core module involving three-carbon compounds (M00002)
  Gluconeogenesis, oxaloacetate => fructose-6P (M00003)
  Pyruvate oxidation, pyruvate => acetyl-CoA (M00307)
